phenylpropanoid biosynthesis

Organism: Solanum tuberosum
Source: PotatoCyc_SGN Gramene table (computationally predicted pathway/genome database)

Identifier: PWY-2181
Pathway class: Cinnamate Biosynthesis
Linked pathways: sinapate -> sinapate ester biosynthesis; trans-cinnamate -> lignin biosynthesis -> phenylpropanoid biosynthesis, initial reactions; 4-coumarate -> phenylpropanoid biosynthesis, initial reactions -> flavonoid biosynthesis
Evidence in the reference record: experimental
References: PMID 15725058, 15472080, 14729911

Summary (from the reference record of this pathway):
The pathway depicted here is believed of less significance in planta. The formation of hydroxycinnamic acids, at least ferulic acid and sinapic acid has been demonstrated not to occur via the free phenylpropanoid acids (this pathway) but via the metabolic sequence described in the ferulate amd sinapate biosynthesis (ferulate and sinapate biosynthesis). However, the existence of this pathway cannot entirely ruled out since mutants defective in the key enzyme presumably generating ferulic acid and sinapic acid [PMID 14729911] still possess small amounts of corresponding hydroxycinnamic acid esters. The free phenylpropanoid acid biosynthesis pathway generates simple hydroxycinnamic acids, containing the characteristic C6C3 phenylpropane skeleton, as found in cinnamic acids (cinnamic acid, caffeic acid, sinapic acid) and their descendants in the lignin biosynthetic route, coumaryl alcohol, coniferyl alcohol, and sinapyl alcohol. Moreover, the phenylpropanoid pathway is the origin of more complex secondary compounds such as flavonoids, isoflavonoids and stilbenes, formed by condensation with phenylpropanoids and malonyl coenzyme A. More compound classes derived from phenylpropanoids include sinapate esters, condendsed tannins, anthocyanins, coumarins, and benzoic acids. Some phenylpropanoids such as lignins, hydroxycinnamic acids and flavonoids are ubiquitous distributed in higher plants whereas other classes, like the isoflavonoids and stilbenes have a more restricted distribution within the plant kingdom. The functions of phenylpropanoid vary as much as their structural composition. Phenylpropanoids serve as pigments, phytoalexins, phytoanticipins, UV protectants and signal molecules between plant and microbes, they can polymerize and fulfill functions of cell wall stability, provide structures for evapotranspiration (lignin) and protect plants against loss of water (cutin, suberin). It has been argued for a long time that the enzymes of the phenylpropanoid pathway are organized in one or more enzyme complexes. Phenylpropanoid metabolism is largly unique to plants, and although quite complex one of the best-studied pathways in plants. There is now evidence for the coordinated expression of genes and enzymes, channeling intermediates into a controlled metabolic flux which triggers the subsequent pathways in a concerted manner [PMID 15725058]. Dixon's group [PMID 15472080] could demonstrate the existence of a multi-enzyme complex for the coordinated action of phenylalanine ammonia lyase (PAL) and cinnamte-4-hydroxylase (C4H) controlling the flux of intermediates in the phenylpropanoid biosynthesis.

Reaction steps:
1. H+ + 4-coumarate + NADPH + dioxygen => trans-caffeate + H2O + NADP+ (EC 1.14.14.96; RXN-1103)
   enzyme: coumarate 3-hydroxylase, encoded by SGNU276912, SGNU273320, SGNU280251, SGNU273706, SGNU293171, SGNU278244, SGNU273321, SGNU292474, SGNU296498, SGNU295136
2. S-adenosyl-L-methionine + trans-caffeate => H+ + ferulate + S-adenosyl-L-homocysteine (EC 2.1.1.68; RXN-1104)
   no enzyme is linked to this step in the database
3. H+ + ferulate + NADPH + dioxygen => 5-hydroxyferulate + H2O + NADP+ (EC 1.14.14; RXN-1121)
   enzyme: ferulate 5-hydroxylase, encoded by SGNU283666, SGNU288499, SGNU292838, SGNU276674, SGNU295498, SGNU286238, SGNU296520
4. S-adenosyl-L-methionine + 5-hydroxyferulate => H+ + sinapate + S-adenosyl-L-homocysteine (EC 2.1.1.68; RXN-3422)
   no enzyme is linked to this step in the database

Genes (17): SGNU276912, SGNU273320, SGNU280251, SGNU273706, SGNU293171, SGNU278244, SGNU273321, SGNU292474, SGNU296498, SGNU295136, SGNU283666, SGNU288499, SGNU292838, SGNU276674, SGNU295498, SGNU286238, SGNU296520
